Organism: Marinitoga piezophila KA3. Proteins placed by automatic annotation (unreviewed entries).

Sub-pathway: D-glyceraldehyde 3-phosphate and beta-D-fructose 6-phosphate from D-ribose 5-phosphate and D-xylulose 5-phosphate (non-oxidative stage)
Step 2 of 3: transaldolase (EC 2.2.1.2). Genes: tal (Marpi_1801, H2J5W3)
  D-sedoheptulose 7-phosphate + D-glyceraldehyde 3-phosphate = D-erythrose 4-phosphate + beta-D-fructose 6-phosphate [RHEA:17053]

Sub-pathway: D-ribulose 5-phosphate from D-glucose 6-phosphate (oxidative stage)
Step 2 of 3: 6-phosphogluconolactonase (EC 3.1.1.31). Genes: pgl (Marpi_1571, H2J4L9)
  6-phospho-D-glucono-1,5-lactone + H2O = 6-phospho-D-gluconate + H(+) [RHEA:12556]

Pathway: pentose phosphate pathway (carbohydrate degradation) in Marinitoga piezophila KA3.
